Butanoate metabolism - Hypericibacter terrae
KEGG pathway htq00650
Organism: Hypericibacter terrae (Prokaryotes > Bacteria > Alphaproteobacteria > Hypericibacter)
The steps and any description are KEGG's general ones. This genome's genes are matched to them by orthology.
Class: Metabolism > Carbohydrate metabolism

[GABA (gamma-Aminobutyrate) shunt (module M00027, partly present)]
(1) L-Glutamate => 4-Aminobutanoate. Reaction R00261. No gene is listed for this step.
(2) 4-Aminobutanoate <=> Succinate semialdehyde. 4-Aminobutanoate + 2-Oxoglutarate <=> Succinate semialdehyde + L-Glutamate (R01648, EC 2.6.1.19). Catalysed by 4-aminobutyrate aminotransferase: argD (FRZ44_13390), gabT (FRZ44_37460). Alternatively: 4-Aminobutanoate + Pyruvate <=> Succinate semialdehyde + L-Alanine (R10178, EC 2.6.1.96). Catalysed by 4-aminobutyrate---pyruvate transaminase: FRZ44_39080, FRZ44_19070.
(3) Succinate semialdehyde => Succinate. Succinate semialdehyde + NAD+ + H2O <=> Succinate + NADH + H+ (R00713, EC 1.2.1.16). Catalysed by succinate-semialdehyde dehydrogenase / glutarate-semialdehyde dehydrogenase: davD (FRZ44_37450). Alternatively: Succinate semialdehyde + NADP+ + H2O <=> Succinate + NADPH + H+ (R00714, EC 1.2.1.16, 1.2.1.79). Catalysed by succinate-semialdehyde dehydrogenase / glutarate-semialdehyde dehydrogenase: davD.

[Ketone body biosynthesis, acetyl-CoA => acetoacetate/3-hydroxybutyrate/acetone (module M00088, partly present)]
(1) Acetyl-CoA <=> Acetoacetyl-CoA. 2 Acetyl-CoA <=> CoA + Acetoacetyl-CoA (R00238, EC 2.3.1.9). Catalysed by acetyl-CoA C-acetyltransferase: FRZ44_29890, FRZ44_52860, yfcY (FRZ44_42340), phbA (FRZ44_06190), atoB (FRZ44_46770).
(2) Acetoacetyl-CoA + Acetyl-CoA => (S)-3-Hydroxy-3-methylglutaryl-CoA. Reaction R01978. No gene is listed for this step.
(3) (S)-3-Hydroxy-3-methylglutaryl-CoA => Acetoacetate + Acetyl-CoA. (S)-3-Hydroxy-3-methylglutaryl-CoA <=> Acetyl-CoA + Acetoacetate (R01360, EC 4.1.3.4). Catalysed by hydroxymethylglutaryl-CoA lyase: liuE (FRZ44_28930), hmgL (FRZ44_08510).
(4) Acetoacetate <=> (R)-3-Hydroxybutanoate. (R)-3-Hydroxybutanoate + NAD+ <=> Acetoacetate + NADH + H+ (R01361, EC 1.1.1.30). Catalysed by 3-hydroxybutyrate dehydrogenase: bdhA (FRZ44_16720), bdhA2 (FRZ44_20900), bdhA1 (FRZ44_27700), yxbG (FRZ44_44170).
(5) From the product of step 3: Acetoacetate => Acetone. Acetoacetate <=> Acetone + CO2 (R01366, EC 4.1.1.4). Catalysed by acetoacetate decarboxylase: adc2 (FRZ44_16710), FRZ44_20890.

[Further reactions]
  Acetoacetate => Acetoacetyl-CoA. ATP + Acetoacetate + CoA <=> AMP + Diphosphate + Acetoacetyl-CoA (R01357, EC 6.2.1.16). Catalysed by acetoacetyl-CoA synthetase: FRZ44_50740.
  Propan-2-ol <=> Acetone. Propan-2-ol + NAD+ <=> Acetone + NADH + H+ (R10703, EC 1.1.1.-). Catalysed by alcohol dehydrogenase: FRZ44_26040.
  Succinate <=> Fumarate. Quinone + Succinate <=> Hydroquinone + Fumarate (R02164, EC 1.3.5.1). Catalysed by succinate dehydrogenase flavoprotein subunit: sdhA (FRZ44_48870); succinate dehydrogenase iron-sulfur subunit: FRZ44_33230, sdhB (FRZ44_48800); succinate dehydrogenase cytochrome b subunit: FRZ44_33240, sdhC (FRZ44_48890); succinate dehydrogenase membrane anchor subunit: FRZ44_33250, FRZ44_48880.
  (R)-Malate <=> Pyruvate. (R)-Malate + NAD+ <=> Pyruvate + CO2 + NADH + H+ (R00215, EC 1.1.1.83). Catalysed by tartrate dehydrogenase/decarboxylase / D-malate dehydrogenase: FRZ44_19080.
  Pyruvate => (S)-2-Acetolactate. (S)-2-Acetolactate + CO2 <=> 2 Pyruvate (R00226, EC 2.2.1.6). Catalysed by acetolactate synthase I/II/III large subunit: FRZ44_42640, FRZ44_09090, ilvB (FRZ44_43420), FRZ44_44320, FRZ44_11940; acetolactate synthase I/III small subunit: ilvH (FRZ44_11950).
  (R)-Acetoin <=> (R,R)-Butane-2,3-diol. (R,R)-Butane-2,3-diol + NAD+ <=> (R)-Acetoin + NADH + H+ (R02946, EC 1.1.1.4). Catalysed by meso-butanediol dehydrogenase / (S,S)-butanediol dehydrogenase / diacetyl reductase: FRZ44_19290.
  Diacetyl => (R)-Acetoin. (R)-Acetoin + NAD+ <=> Diacetyl + NADH + H+ (R02855, EC 1.1.1.303). Catalysed by meso-butanediol dehydrogenase / (S,S)-butanediol dehydrogenase / diacetyl reductase: FRZ44_19290.
  Diacetyl => (S)-Acetoin. Diacetyl + NADH + H+ <=> (S)-Acetoin + NAD+ (R09078, EC 1.1.1.304). Catalysed by meso-butanediol dehydrogenase / (S,S)-butanediol dehydrogenase / diacetyl reductase: FRZ44_19290.
  (S)-Acetoin <=> (S,S)-Butane-2,3-diol. (S,S)-Butane-2,3-diol + NAD+ <=> (S)-Acetoin + NADH + H+ (R03707, EC 1.1.1.76). Catalysed by meso-butanediol dehydrogenase / (S,S)-butanediol dehydrogenase / diacetyl reductase: FRZ44_19290.
  Butanal => Butanoyl-CoA. Butanal + CoA + NAD+ <=> Butanoyl-CoA + NADH + H+ (R01172, EC 1.2.1.10). Catalysed by acetaldehyde dehydrogenase / alcohol dehydrogenase: FRZ44_22030.
  Crotonoyl-CoA <=> (S)-3-Hydroxybutanoyl-CoA. (S)-3-Hydroxybutanoyl-CoA <=> Crotonoyl-CoA + H2O (R03026, EC 4.2.1.150, 4.2.1.17). Catalysed by enoyl-CoA hydratase: FRZ44_53990; short-chain-enoyl-CoA hydratase: FRZ44_29880, FRZ44_27600.
  (S)-3-Hydroxybutanoyl-CoA <=> Acetoacetyl-CoA. (S)-3-Hydroxybutanoyl-CoA + NAD+ <=> Acetoacetyl-CoA + NADH + H+ (R01975, EC 1.1.1.35). Catalysed by 3-hydroxyacyl-CoA dehydrogenase: FRZ44_49370.
  (S)-3-Hydroxybutanoyl-CoA <=> Acetoacetyl-CoA. (S)-3-Hydroxybutanoyl-CoA + NADP+ <=> Acetoacetyl-CoA + NADPH + H+ (R01976, EC 1.1.1.157). Catalysed by 3-hydroxybutyryl-CoA dehydrogenase: FRZ44_28710, FRZ44_29920, FRZ44_46370.
  (R)-3-Hydroxybutanoyl-CoA <=> Acetoacetyl-CoA. (R)-3-Hydroxybutanoyl-CoA + NADP+ <=> Acetoacetyl-CoA + NADPH + H+ (R01977, EC 1.1.1.36). Catalysed by acetoacetyl-CoA reductase: FRZ44_46760.
  (R)-3-Hydroxybutanoyl-CoA <=> Crotonoyl-CoA. (R)-3-Hydroxybutanoyl-CoA <=> Crotonoyl-CoA + H2O (R03027, EC 4.2.1.55). Catalysed by 3-hydroxybutyryl-CoA dehydratase: phaJ (FRZ44_06890).
  (R)-3-Hydroxybutanoyl-CoA <=> Poly-beta-hydroxybutyrate. n (R)-3-Hydroxybutanoyl-CoA <=> Poly-beta-hydroxybutyrate + n CoA (R04254, EC 2.3.1.304). Catalysed by poly[(R)-3-hydroxyalkanoate] polymerase subunit PhaC: FRZ44_46780, FRZ44_21190.
  4-Hydroxybutanoic acid <=> Succinate semialdehyde. 4-Hydroxybutanoic acid + NAD+ <=> Succinate semialdehyde + NADH + H+ (R01644, EC 1.1.1.61). Catalysed by 4-hydroxybutyrate dehydrogenase / sulfolactaldehyde 3-reductase: yihU (FRZ44_48020).
  Maleic acid <=> Fumarate (R01087, EC 5.2.1.1). Catalysed by maleate isomerase: FRZ44_22390.
  meso-2,3-Butanediol <=> (R)-Acetoin. meso-2,3-Butanediol + NAD+ <=> (R)-Acetoin + NADH + H+ (R10505, EC 1.1.1.-). Catalysed by meso-butanediol dehydrogenase / (S,S)-butanediol dehydrogenase / diacetyl reductase: FRZ44_19290.
